LPS core biosynthesis in Salmonirosea aquatica

Class: Bacterial outer membrane biogenesis. Proteins placed by automatic annotation (unreviewed entries).

Member: lipid IVA 3-deoxy-D-manno-octulosonic acid transferase (EC 2.4.99.12). Genes: GBK04_17005 (A0A7C9F762)
  lipid IVA (E. coli) + CMP-3-deoxy-beta-D-manno-octulosonate = alpha-Kdo-(2->6)-lipid IVA (E. coli) + CMP + H(+) [RHEA:28066]
